MapMan bin: RNA biosynthesis > transcriptional regulation > Homeobox  transcription factor superfamily > transcription factor (WOX)
Species: Quercus lobata
Database: MapMan bin assignment (PLAZA 5.0)
Identifier: 15.5.3.6
Parent bin: RNA biosynthesis > transcriptional regulation > Homeobox  transcription factor superfamily

Genes assigned to this bin (12):
QL01p032445 WOX4 LOC115953979 LOC115963474 QL05p043708 WOX13 LOC115962945 WUS LOC115976930 LOC115955281 LOC115952456 PRS
